# Biosynthesis of various plant secondary metabolites - Desulfurivibrio alkaliphilus
KEGG pathway dak00999
Organism: Desulfurivibrio alkaliphilus (Prokaryotes > Bacteria > Thermodesulfobacteriota > Desulfurivibrio)
Genes are placed on KEGG's reference pathway by orthology. The organism may not use every step.
Class: Metabolism > Biosynthesis of other secondary metabolites

[Reactions]
  L-Methionine => S-Adenosyl-L-methionine. Orthophosphate + Diphosphate + S-Adenosyl-L-methionine <=> ATP + L-Methionine + H2O (R00177, EC 2.5.1.6). Catalysed by S-adenosylmethionine synthetase: DaAHT2_2480.
  3-Dehydroshikimate => 3,5-Dehydroshikimate. 3-Dehydroshikimate + NADP+ <=> 3,5-Dehydroshikimate + NADPH + H+ (R12885, EC 1.1.1.25). Catalysed by shikimate dehydrogenase: DaAHT2_0009.
